Ribosome 50S subunit in Magnetococcus marinus MC-1

Genome GCF_000014865.1 (Alphaproteobacteria); 33 of 33 orthologous groups present.

- RplA, Ribosomal protein L1 (COG0081): MMC1_RS04290 (WP_011712516.1, 229 aa)
- RplB, Ribosomal protein L2 (COG0090): MMC1_RS04355 (WP_011712528.1, 277 aa)
- RplC, Ribosomal protein L3 (COG0087): MMC1_RS04340 (WP_011712525.1, 214 aa)
- RplD, Ribosomal protein L4 (COG0088): MMC1_RS04345 (WP_011712526.1, 207 aa)
- RplE, Ribosomal protein L5 (COG0094): MMC1_RS04400 (WP_011712537.1, 185 aa)
- RplF, Ribosomal protein L6P/L9E (COG0097): MMC1_RS04415 (WP_011712540.1, 177 aa)
- RplI, Ribosomal protein L9 (COG0359): MMC1_RS12580 (WP_011714077.1, 149 aa)
- RplJ, Ribosomal protein L10 (COG0244): MMC1_RS04295 (WP_011712517.1, 172 aa)
- RplK, Ribosomal protein L11 (COG0080): MMC1_RS04285 (WP_011712515.1, 142 aa)
- RplL, Ribosomal protein L7/L12 (COG0222): MMC1_RS04300 (WP_011712518.1, 123 aa)
- RplM, Ribosomal protein L13 (COG0102): MMC1_RS01295 (WP_011711945.1, 144 aa)
- RplN, Ribosomal protein L14 (COG0093): MMC1_RS04390 (WP_011712535.1, 122 aa)
- RplO, Ribosomal protein L15 (COG0200): MMC1_RS04435 (WP_011712544.1, 157 aa)
- RplP, Ribosomal protein L16/L10AE (COG0197): MMC1_RS04375 (WP_011712532.1, 137 aa)
- RplQ, Ribosomal protein L17 (COG0203): MMC1_RS04465 (WP_011712551.1, 126 aa)
- RplR, Ribosomal protein L18 (COG0256): MMC1_RS04420 (WP_011712541.1, 121 aa)
- RplS, Ribosomal protein L19 (COG0335): MMC1_RS02620 (WP_011712199.1, 116 aa)
- RplT, Ribosomal protein L20 (COG0292): MMC1_RS01910 (WP_011712062.1, 117 aa)
- RplU, Ribosomal protein L21 (COG0261): MMC1_RS17150 (WP_011714897.1, 101 aa)
- RplV, Ribosomal protein L22 (COG0091): MMC1_RS04365 (WP_011712530.1, 113 aa)
- RplW, Ribosomal protein L23 (COG0089): MMC1_RS04350 (WP_011712527.1, 99 aa)
- RplX, Ribosomal protein L24 (COG0198): MMC1_RS04395 (WP_011712536.1, 112 aa)
- RplY, Ribosomal protein L25 (general stress protein Ctc) (COG1825): MMC1_RS04190 (WP_011712500.1, 198 aa)
- RpmA, Ribosomal protein L27 (COG0211): MMC1_RS17145 (WP_011714896.1, 86 aa)
- RpmB, Ribosomal protein L28 (COG0227): MMC1_RS04155 (WP_011712494.1, 95 aa)
- RpmC, Ribosomal protein L29 (COG0255): MMC1_RS04380 (WP_011712533.1, 67 aa)
- RpmD, Ribosomal protein L30/L7E (COG1841): MMC1_RS04430 (WP_011712543.1, 59 aa)
- RpmE, Ribosomal protein L31 (COG0254): MMC1_RS00700 (WP_011711836.1, 69 aa)
- RpmF, Ribosomal protein L32 (COG0333): MMC1_RS08385 (WP_011713300.1, 59 aa)
- RpmG, Ribosomal protein L33 (COG0267): MMC1_RS20870 (WP_011712512.1, 51 aa)
- RpmH, Ribosomal protein L34 (COG0230): MMC1_RS19330 (WP_011715297.1, 44 aa)
- RpmI, Ribosomal protein L35 (COG0291): MMC1_RS01905 (WP_011712061.1, 65 aa)
- RpmJ, Ribosomal protein L36 (COG0257): MMC1_RS20875 (WP_011712546.1, 37 aa)
